A KEGG organism pathway
Organism: Lachnospiraceae bacterium KM106-2 (Prokaryotes > Bacteria > Clostridia > unclassified Lachnospiraceae)
Projected from a reference pathway through KEGG orthologs, so not all of it need apply to this organism.

[Interactions and regulation (reference wiring, genes placed by orthology)]
  Orthophosphate is linked to the complex of lbkm_2985 [pstB] + lbkm_2986 [pstA] + lbkm_2987 [pstC] + lbkm_1921 [pstS]/lbkm_2988 [pstS] (relation type not given).
  L-Glutamine is linked to lbkm_0098 [glnQ]/lbkm_0209 [glnQ] (relation type not given).
  Orthophosphoric monoester is linked to the complex of lbkm_2334 [phnC]/lbkm_4200 [phnC] + lbkm_2332 [phnE] group (lbkm_2332 [phnE], lbkm_2333 [phnE], lbkm_4201 [phnE], lbkm_4202 [phnE]) + lbkm_2335 [phnD]/lbkm_4199 [phnD] (relation type not given).
  Lipopolysaccharide is linked to the complex of lbkm_2826 [wzt]/lbkm_2952 [wzt] + lbkm_2827 [wzm]/lbkm_2953 [wzm] (relation type not given).
  Alkanesulfonate is linked to the complex of lbkm_1352 [ssuB] + lbkm_1353 [ssuC] + lbkm_1351 [ssuA] (relation type not given).
  Hemine is linked to the complex of lbkm_2150 [hrtA] + lbkm_2151 [hrtB] (relation type not given).
  Spermidine/Putrescine is linked to the complex of lbkm_2574 [potA] + lbkm_2573 [potB] + lbkm_2572 [potC] + lbkm_2571 [potD] (relation type not given).
  L-Cystine is linked to the complex of lbkm_0058 [tcyC] + lbkm_0057 [tcyB] + lbkm_0056 [tcyA] (relation type not given).
  Lipoprotein is linked to lbkm_4172 [lolD] (relation type not given).
  L-Arginine/L-Lysine/L-Histidine is linked to the complex of lbkm_0211 [artP]/lbkm_0533 [artP] + lbkm_0097 [artQ]/lbkm_0210 [artQ]/lbkm_0534 [artQ] + lbkm_0535 [artR]/lbkm_1621 [artR] (relation type not given).
  Maltose/Maltodextrin is linked to lbkm_3564 [msmX]/lbkm_3798 [msmX] (relation type not given).
  Betaine/Choline/L-Proline is linked to the complex of lbkm_2275 [opuA] + lbkm_2276 [opuC] + lbkm_2276 [opuC]/lbkm_3707 [opuC]/lbkm_3708 [opuC] (relation type not given).
  Galactose oligosaccharide/Cyclomaltodextrin/Maltodextrin is linked to the complex of lbkm_3564 [msmX]/lbkm_3798 [msmX] + lbkm_1831 [ganQ] group (lbkm_1831 [ganQ], lbkm_1898 [ganQ], lbkm_2594 [ganQ], lbkm_2651 [ganQ], lbkm_3371 [ganQ]) + lbkm_1832 [ganP] group (lbkm_1832 [ganP], lbkm_1899 [ganP], lbkm_2595 [ganP], lbkm_2652 [ganP], lbkm_3370 [ganP]) + lbkm_1833 [cycB] group (lbkm_1833 [cycB], lbkm_1897 [cycB], lbkm_2596 [cycB], lbkm_2653 [cycB], lbkm_3006 [cycB], lbkm_3369 [cycB]) (relation type not given).
  L-Valine/L-Leucine/L-Isoleucine is linked to the complex of lbkm_3931 [livF] + lbkm_3930 [livG] + lbkm_3929 [livM] + lbkm_3928 [livH] + lbkm_3927 [livK] (relation type not given).
  Melibiose/Raffinose/Isomaltotriose is linked to the complex of lbkm_3564 [msmX]/lbkm_3798 [msmX] + lbkm_1543 [msmG] group (lbkm_1543 [msmG], lbkm_2547 [msmG], lbkm_3430 [msmG], lbkm_3773 [msmG], lbkm_4149 [msmG]) + lbkm_1544 [msmF]/lbkm_2548 [msmF]/lbkm_3772 [msmF] + lbkm_1534 [msmE]/lbkm_3428 [msmE]/lbkm_4147 [msmE] (relation type not given).
  Lactose/L-Arabinose is linked to the complex of lbkm_3968 [lacG] + lbkm_3967 [lacF] + lbkm_3966 [lacE] (relation type not given).
  Mannitol/D-Sorbitol is linked to lbkm_3564 [msmX]/lbkm_3798 [msmX] (relation type not given).
  D-Methionine is linked to the complex of lbkm_4235 [metN] + lbkm_4234 [metI] + lbkm_4233 [metQ] (relation type not given).
  Sucrose/Maltose/alpha,alpha-Trehalose is linked to lbkm_3564 [msmX]/lbkm_3798 [msmX] (relation type not given).
  Aldotetraouronic acid is linked to the complex of lbkm_4036 [lplC] + lbkm_4035 [lplB] + lbkm_1299 [lplA] (relation type not given).
  Oligopeptide is linked to the complex of lbkm_0491 [oppF] group (lbkm_0491 [oppF], lbkm_1784 [oppF], lbkm_3607 [oppF], lbkm_3618 [oppF]) + lbkm_1785 [oppD]/lbkm_3606 [oppD] + lbkm_1786 [oppC]/lbkm_3605 [oppC] + lbkm_1787 [oppB]/lbkm_3604 [oppB] + lbkm_1788 [oppA]/lbkm_3608 [oppA] (relation type not given).
  Cellobiose is linked to the complex of lbkm_3564 [msmX]/lbkm_3798 [msmX] + lbkm_3738 [cebG] + lbkm_3737 [cebF] + lbkm_3736 [cebE] (relation type not given).
  alpha-1,5-L-Arabinobiose/alpha-1,5-L-Arabinotriose/alpha-1,5-L-Arabinotetraose is linked to the complex of lbkm_3564 [msmX]/lbkm_3798 [msmX] + lbkm_1289 [araQ] + lbkm_1290 [araP] + lbkm_1291 [araN] (relation type not given).
  Chitobiose is linked to lbkm_3564 [msmX]/lbkm_3798 [msmX] (relation type not given).
  Xylobiose is linked to lbkm_3771 [bxlE] (relation type not given).
  Coelichelin/Fe-enterobactin is linked to the complex of lbkm_2211 [fagD] + lbkm_2210 [fepD] + lbkm_0291 [fepC]/lbkm_2208 [fepC] + lbkm_2209 [fepG] (relation type not given).
  D-Glucose/D-Mannose is linked to lbkm_3564 [msmX]/lbkm_3798 [msmX] (relation type not given).
  Adenosine/Inosine/Uridine is linked to the complex of lbkm_0759 [bmpA]/lbkm_3782 [bmpA] + lbkm_0762 [nupC]/lbkm_3780 [nupC] + lbkm_0760 [nupA]/lbkm_3778 [nupA] + lbkm_0761 [nupB]/lbkm_3779 [nupB] (relation type not given).
  Zinc cation is linked to the complex of lbkm_1138 [znuC]/lbkm_3940 [znuC] + lbkm_1137 [znuB]/lbkm_3941 [znuB] + lbkm_1139 [znuA]/lbkm_3939 [znuA] (relation type not given).
  D-Xylose is linked to lbkm_1238 [xylF] (relation type not given).
  AI-2/D-Ribose/D-Xylose is linked to the complex of lbkm_2543 [rbsA] + lbkm_2542 [rbsC] + lbkm_0384 [rbsB]/lbkm_2541 [rbsB] (relation type not given).
  D-Galactofuranose is linked to the complex of lbkm_1119 [ytfQ] + lbkm_1118 [ytfR] + lbkm_1116 [ytfT]/lbkm_1117 [ytfT] (relation type not given).
  Biotin is linked to lbkm_2014 [bioY]/lbkm_2512 [bioY] (relation type not given).
  Biotin is linked to the complex of lbkm_1802 [ecfT] group (lbkm_1802 [ecfT], lbkm_2108 [ecfT], lbkm_3128 [ecfT], lbkm_3746 [ecfT]) + lbkm_3130 [ecfA1] + lbkm_2014 [bioY]/lbkm_2512 [bioY] + lbkm_3129 [ecfA2] (relation type not given).
  sn-Glycerol 3-phosphate is linked to the complex of lbkm_3800 [ugpE] + lbkm_3799 [ugpA] + lbkm_3802 [ugpB] (relation type not given).

[Genes]
  lbkm_3930: branched-chain amino acid transport ATP-binding protein LivG [K01995]
  lbkm_3931: branched-chain amino acid transport ATP-binding protein LivF [K01996]
  lbkm_3928: High-affinity branched-chain amino acid transport system permease protein LivH [K01997]
  lbkm_3929: branched-chain amino acid transport system permease protein LivM [K01998]
  lbkm_3927: branched-chain amino acid ABC transporter, amino acid-binding protein [K01999]
  lbkm_2985: phosphate transport ATP-binding protein PstB [K02036; EC 7.3.2.1]
  lbkm_2987: phosphate transport system permease protein PstC [K02037]
  lbkm_2986: phosphate transport system permease protein PstA [K02038]
  lbkm_1921: phosphate ABC transporter, periplasmic phosphate-binding protein PstS [K02040]
  lbkm_2988: phosphate ABC transporter, periplasmic phosphate-binding protein PstS [K02040]
  lbkm_2334: phosphonate ABC transporter ATP-binding protein [K02041; EC 7.3.2.2]
  lbkm_4200: phosphonate ABC transporter ATP-binding protein [K02041; EC 7.3.2.2]
  lbkm_2332: phosphonate ABC transporter permease protein phnE1 [K02042]
  lbkm_2333: phosphonate ABC transporter permease protein phnE2 [K02042]
  lbkm_4201: phosphonate ABC transporter permease protein phnE2 [K02042]
  lbkm_4202: phosphonate ABC transporter permease protein phnE1 [K02042]
  lbkm_2335: phosphonate ABC transporter phosphate-binding periplasmic component [K02044]
  lbkm_4199: phosphonate ABC transporter phosphate-binding periplasmic component [K02044]
  lbkm_4235: methionine ABC transporter ATP-binding protein [K02071]
  lbkm_4234: methionine ABC transporter permease protein [K02072]
  lbkm_4233: methionine ABC transporter substrate-binding protein [K02073]
  lbkm_0056: putative cystine-binding periplasmic protein [K02424]
  lbkm_2014: substrate-specific component BioY of biotin ECF transporter [K03523]
  lbkm_2512: substrate-specific component BioY of biotin ECF transporter [K03523]
  lbkm_3802: glycerol-3-phosphate ABC transporter, periplasmic glycerol-3-phosphate-binding protein [K05813]
  lbkm_3799: glycerol-3-phosphate ABC transporter, permease protein UgpA [K05814]
  lbkm_3800: glycerol-3-phosphate ABC transporter, permease protein UgpE [K05815]
  lbkm_2276: glycine betaine transport system permease protein / glycine betaine-binding protein [K05845, K05846]
  lbkm_3707: L-proline glycine betaine binding ABC transporter protein ProX / Osmotic adaptation [K05845]
  lbkm_3708: L-proline glycine betaine binding ABC transporter protein ProX / Osmotic adaptation [K05845]
  lbkm_2275: L-proline glycine betaine ABC transport system permease protein ProV [K05847; EC 7.6.2.9]
  lbkm_0759: nucleoside ABC transporter, periplasmic nucleoside-binding protein [K07335]
  lbkm_3782: nucleoside ABC transporter, periplasmic nucleoside-binding protein [K07335]
  lbkm_2827: O-antigen export system permease protein RfbD [K09690]
  lbkm_2953: O-antigen export system permease protein RfbD [K09690]
  lbkm_2826: teichoic acid export ATP-binding protein TagH [K09691; EC 7.5.2.14]
  lbkm_2952: teichoic acid export ATP-binding protein TagH [K09691; EC 7.5.2.14]
  lbkm_4172: ABC-type antimicrobial peptide transport system, ATPase component [K09810; EC 7.6.2.-]
  lbkm_3567: cell division protein FtsX [K09811]
  lbkm_3566: cell division transporter, ATP-binding protein FtsE [K09812]
  lbkm_2151: heme efflux system permease HrtB [K09813]
  lbkm_2150: heme efflux system ATPase HrtA [K09814; EC 7.6.2.-]
  lbkm_1139: zinc ABC transporter, periplasmic-binding protein ZnuA [K09815]
  lbkm_3939: zinc ABC transporter, periplasmic-binding protein ZnuA [K09815]
  lbkm_1137: zinc ABC transporter, inner membrane permease protein ZnuB [K09816]
  lbkm_3941: ABC-3 protein [K09816]
  lbkm_1138: zinc ABC transporter, ATP-binding protein ZnuC [K09817; EC 7.2.2.20]
  lbkm_3940: zinc ABC transporter, ATP-binding protein ZnuC [K09817; EC 7.2.2.20]
  lbkm_0057: cystine ABC transporter, permease protein [K10009]
  lbkm_0058: cystine ABC transporter, ATP-binding protein [K10010; EC 7.4.2.1]
  lbkm_0098: methionine ABC transporter ATP-binding protein [K10038; EC 7.4.2.1]
  lbkm_0209: glutamine transport ATP-binding protein GlnQ [K10038; EC 7.4.2.1]
  lbkm_3564: multiple sugar ABC transporter, ATP-binding protein [K10112; EC 7.5.2.-]
  lbkm_3798: multiple sugar ABC transporter, ATP-binding protein [K10112; EC 7.5.2.-]
  lbkm_1534: multiple sugar ABC transporter, substrate-binding protein [K10117]
  lbkm_3428: sugar ABC transporter sugar-binding protein [K10117]
  lbkm_4147: ABC transport system, sugar-binding protein [K10117]
  lbkm_1544: putative ABC sugar transporter [K10118]
  lbkm_2548: N-acetyl-D-glucosamine ABC transport system, permease protein 1 [K10118]
  lbkm_3772: xylose ABC transporter, permease component [K10118]
  lbkm_1543: sugar transport system permease protein [K10119]
  lbkm_2547: multiple sugar ABC transporter, membrane-spanning permease protein MsmG [K10119]
  lbkm_3430: nucleoside ABC transporter, permease protein 1 [K10119]
  lbkm_3773: xylose ABC transporter, ATP-binding component [K10119]
  lbkm_4149: multiple sugar ABC transporter, membrane-spanning permease protein MsmG [K10119]
  lbkm_3966: alpha-arabinosides ABC transport system, permease protein AraN [K10188]
  lbkm_3967: nucleoside ABC transporter, permease protein 1 [K10189]
  lbkm_3968: alpha-arabinosides ABC transport system, permease protein AraQ [K10190]
  lbkm_3736: ABC-type sugar transport system, periplasmic component [K10240]
  lbkm_3737: possible alpha-xyloside ABC transporter, permease component [K10241]
  lbkm_3738: possible alpha-xyloside ABC transporter, permease component [K10242]
  lbkm_0384: ribose ABC transport system, periplasmic ribose-binding protein RbsB [K10439]
  lbkm_2541: hypothetical protein [K10439]
  lbkm_2542: ribose ABC transport system, permease protein RbsC [K10440]
  lbkm_2543: putative ribose ABC transporter [K10441; EC 7.5.2.7]
  lbkm_1238: xylose ABC transporter, periplasmic xylose-binding protein XylF [K10543]
  lbkm_1234: L-arabinose-binding periplasmic protein precursor AraF [K10546]
  lbkm_1232: L-arabinose transport system permease protein [K10547]
  lbkm_1233: L-arabinose transport ATP-binding protein AraG [K10548; EC 7.5.2.-]
  lbkm_1118: putative sugar ABC transport system, ATP-binding protein YtfR [K10820; EC 7.5.2.9]
  lbkm_0491: oligopeptide transport ATP-binding protein OppF [K10823]
  lbkm_1784: oligopeptide transport ATP-binding protein OppF [K10823]
  lbkm_3607: oligopeptide transport ATP-binding protein OppF [K10823]
  lbkm_3618: oligopeptide transport ATP-binding protein OppF [K10823]
  lbkm_1782: ABC transporter, ATP-binding protein [K11050]
  lbkm_1781: ABC transporter, permease protein [K11051]
  lbkm_2571: ABC transporter, periplasmic spermidine putrescine-binding protein PotD [K11069]
  lbkm_2572: spermidine putrescine ABC transporter permease component potC [K11070]
  lbkm_2573: spermidine putrescine ABC transporter permease component PotB [K11071]
  lbkm_2574: putrescine transport ATP-binding protein PotA [K11072; EC 7.6.2.11]
  lbkm_0137: ABC transporter, ATP-binding protein [K14698; EC 7.-.-.-]
  lbkm_1805: hypothetical protein [K14698; EC 7.-.-.-]
  lbkm_1808: transport ATP-binding protein CydD [K14698; EC 7.-.-.-]
  lbkm_1815: hypothetical protein [K14698; EC 7.-.-.-]
  lbkm_0138: ABC transporter, ATP-binding protein [K14699; EC 7.-.-.-]
  lbkm_1804: lipid A export ATP-binding/permease protein MsbA [K14699; EC 7.-.-.-]
  lbkm_1807: transport ATP-binding protein CydC [K14699; EC 7.-.-.-]
  lbkm_1814: ABC transporter ATP-binding/transmembrane protein [K14699; EC 7.-.-.-]
  lbkm_1351: alkanesulfonates-binding protein [K15553]
  lbkm_1353: alkanesulfonates transport system permease protein [K15554]
  lbkm_1352: alkanesulfonates ABC transporter ATP-binding protein / Sulfonate ABC transporter, ATP-binding subunit SsuB [K15555; EC 7.6.2.14]
  lbkm_1788: oligopeptide ABC transporter, periplasmic oligopeptide-binding protein OppA [K15580]
  lbkm_3608: oligopeptide ABC transporter, periplasmic oligopeptide-binding protein OppA [K15580]
  lbkm_1787: oligopeptide transport system permease protein OppB [K15581]
  lbkm_3604: oligopeptide transport system permease protein OppB [K15581]
  lbkm_1786: oligopeptide transport system permease protein OppC [K15582]
  lbkm_3605: oligopeptide transport system permease protein OppC [K15582]
  lbkm_1785: oligopeptide transport ATP-binding protein OppD [K15583]
  lbkm_3606: oligopeptide transport ATP-binding protein OppD [K15583]
  lbkm_1833: maltose/maltodextrin ABC transporter, substrate binding periplasmic protein MalE [K15770]
  lbkm_1897: maltose/maltodextrin ABC transporter, substrate binding periplasmic protein MalE [K15770]
  lbkm_2596: maltose/maltodextrin ABC transporter, substrate binding periplasmic protein MalE [K15770]
  lbkm_2653: maltose/maltodextrin ABC transporter, substrate binding periplasmic protein MalE [K15770]
  lbkm_3006: maltose/maltodextrin ABC transporter, substrate binding periplasmic protein MalE [K15770]
  lbkm_3369: maltose/maltodextrin ABC transporter, substrate binding periplasmic protein MalE [K15770]
  lbkm_1832: maltose/maltodextrin ABC transporter, permease protein MalF [K15771]
  lbkm_1899: maltose/maltodextrin ABC transporter, permease protein MalF [K15771]
  lbkm_2595: maltose/maltodextrin ABC transporter, permease protein MalF [K15771]
  lbkm_2652: maltose/maltodextrin ABC transporter, permease protein MalF [K15771]
  lbkm_3370: maltose/maltodextrin ABC transporter, permease protein MalF [K15771]
  lbkm_1831: maltose/maltodextrin ABC transporter, permease protein MalG [K15772]
  lbkm_1898: maltose/maltodextrin ABC transporter, permease protein MalG [K15772]
  lbkm_2594: maltose/maltodextrin ABC transporter, permease protein MalG [K15772]
  lbkm_2651: maltose/maltodextrin ABC transporter, permease protein MalG [K15772]
  lbkm_3371: maltose/maltodextrin ABC transporter, permease protein MalG [K15772]
  lbkm_1802: ABC-type cobalt transport system, permease component CbiQ and related transporters [K16785]
  lbkm_2108: transmembrane component MtsC of energizing module of methionine-regulated ECF transporter [K16785]
  lbkm_3128: transmembrane component of general energizing module of ECF transporters [K16785]
  lbkm_3746: transmembrane component STY3231 of energizing module of queuosine-regulated ECF transporter [K16785]
  lbkm_3130: ATPase component of general energizing module of ECF transporters [K16786; EC 7.-.-.-]
  lbkm_3129: ATPase component of general energizing module of ECF transporters [K16787; EC 7.-.-.-]
  lbkm_2556: ABC transporter, ATP-binding protein [K16918]
  lbkm_0097: amino acid transport system permease protein [K17077]
  lbkm_0210: amino acid ABC transporter, amino acid-binding/permease protein [K17077]
  lbkm_0534: amino acid transport system permease protein [K17077]
  lbkm_1291: N-acetyl-D-glucosamine ABC transport system, sugar-binding protein [K17234]
  lbkm_1290: alpha-arabinosides ABC transport system, permease protein 1 [K17235]
  lbkm_1289: N-acetyl-D-glucosamine ABC transport system, permease protein 2 [K17236]
  lbkm_1299: ABC transporter, substrate-binding protein [K17318]
  lbkm_4035: binding-protein-dependent transport systems inner membrane component [K17319]
  lbkm_4036: binding-protein-dependent transport systems inner membrane component [K17320]
  lbkm_3771: maltose/maltodextrin ABC transporter, substrate binding periplasmic protein MalE [K17326]
  lbkm_0053: lipid A export ATP-binding/permease protein MsbA [K18887]
  lbkm_1272: lipid A export ATP-binding/permease protein MsbA [K18887]
  lbkm_2582: lipid A export ATP-binding/permease protein MsbA [K18887]
  lbkm_0054: lipid A export ATP-binding/permease protein MsbA [K18888]
  lbkm_1271: lipid A export ATP-binding/permease protein MsbA [K18888]
  lbkm_2581: ABC-type multidrug/protein/lipid transport system, ATPase component [K18888]
  lbkm_2080: lipid A export ATP-binding/permease protein MsbA [K18889]
  lbkm_2079: lipid A export ATP-binding/permease protein MsbA [K18890]
  lbkm_0211: amino acid ABC transporter, amino acid-binding/permease protein [K23059]
  lbkm_0533: amino acid ABC transporter, amino acid-binding/permease protein [K23059]
  lbkm_0535: amino acid ABC transporter, ATP-binding protein [K23060; EC 7.4.2.1]
  lbkm_1621: glutamine transport ATP-binding protein GlnQ [K23060; EC 7.4.2.1]
  lbkm_2210: iron compound ABC uptake transporter permease protein PiaB [K23186]
  lbkm_2209: ABC-type Fe3+-siderophore transport system, permease 2 component [K23187]
  lbkm_0291: ABC-type Fe3+-siderophore transport system, ATPase component [K23188; EC 7.2.2.17, 7.2.2.-]
  lbkm_2208: iron compound ABC uptake transporter ATP-binding protein PiaD [K23188; EC 7.2.2.17, 7.2.2.-]
  lbkm_1119: putative sugar ABC transport system, periplasmic binding protein YtfQ precursor [K23508]
  lbkm_1116: ribose ABC transport system, permease protein RbsC [K23509]
  lbkm_1117: putative sugar ABC transport system, permease protein YtfT [K23509]
  lbkm_0761: nucleoside ABC transporter, permease protein 1 [K23535]
  lbkm_3779: ribose ABC transport system, permease protein RbsC [K23535]
  lbkm_0762: ABC transporter, permease protein [K23536]
  lbkm_3780: unspecified monosaccharide ABC transport system, permease component 2 [K23536]
  lbkm_0760: ABC transporter, ATP-binding protein [K23537]
  lbkm_3778: putative deoxyribose-specific ABC transporter, ATP-binding protein [K23537]
  lbkm_2211: iron compound ABC uptake transporter substrate-binding protein PiaA [K25286]

Name of this pathway: ABC transporters - Lachnospiraceae bacterium KM106-2
KEGG pathway lbx02010
Class: Environmental Information Processing > Membrane transport
